# Protein biosynthesis > organelle machinery > mitochondrial ribosome > large ribosomal subunit proteome > component mtRPL7/L12

Organism: Oryza brachyantha
Source: MapMan bin assignment (PLAZA 5.0)

Genes assigned to this bin (4):
LOC102707383, OB02G16850, OB05G32680, OB07G28440

Identifier: 17.7.1.1.8
Parent bin: Protein biosynthesis > organelle machinery > mitochondrial ribosome > large ribosomal subunit proteome
